# Cytoskeleton organisation > microtubular network > Kinesin microtubule-based motor protein activities > motor protein (Kinesin-13)

Organism: Chenopodium quinoa
Source: MapMan bin assignment (PLAZA 5.0)

Genes assigned to this bin (6):
AUR62010998, AUR62021508, LOC110694864, LOC110703357, LOC110728731, LOC110738004

Identifier: 20.1.3.11
Parent bin: Cytoskeleton organisation > microtubular network > Kinesin microtubule-based motor protein activities
